# Vancomycin resistance - Algihabitans albus
KEGG pathway aalu01502
Organism: Algihabitans albus (Prokaryotes > Bacteria > Alphaproteobacteria > Algihabitans)
Genes are placed on KEGG's reference pathway by orthology. The organism may not use every step.
Only part of this genome's gene assignments is listed here.
Class: Human Diseases > Drug resistance: antimicrobial

## Genes
  mraY (ABWI00_11350): (GenBank) phospho-N-acetylmuramoyl-pentapeptide-transferase [K01000; EC 2.7.8.13]
  alr (ABWI00_01650): (GenBank) alanine racemase [K01775; EC 5.1.1.1]
  ABWI00_11380: D-alanine--D-alanine ligase [K01921; EC 6.3.2.4]
  ABWI00_11345: UDP-N-acetylmuramoylalanyl-D-glutamyl-2,6-diaminopimelate--D-alanyl-D-alanine ligase [K01929; EC 6.3.2.10]
  murG (ABWI00_11365): (GenBank) undecaprenyldiphospho-muramoylpentapeptide beta-N-acetylglucosaminyltransferase [K02563; EC 2.4.1.227]
